Phospholipase D signaling pathway - Myotis lucifugus (little brown bat)
KEGG pathway mlf04072
Organism: Myotis lucifugus (little brown bat) (Eukaryotes > Animals > Mammals > Chiroptera)
Derived from the reference map by orthology, which does not show that the pathway is active here.
Class: Environmental Information Processing > Signal transduction

## Interactions and regulation (reference wiring, genes placed by orthology)
  Key: -> activation, -| inhibition, => induced expression, =| repressed expression, --- binding, -+- dissociation, ..> indirect effect, -/- lost interaction, ... state change.
  EGF -> EGFR group (EGFR, PDGFRA, PDGFRB, KIT, INSR)
  EGFR group -> GRB2; SHC1/SHC3/SHC4; GAB1/GAB2; PTPN11; PIK3CD group (PIK3CD, PIK3CA, PIK3CB, PIK3R3, PIK3R1, PIK3R2, 102419324 [PIK3R1_2_3], 102441522 [PIK3R1_2_3])
  SHC1/SHC3/SHC4 -> SOS2/SOS1
  SOS2/SOS1 -> KRAS group (KRAS, NRAS, MRAS, RRAS, RRAS2)
  KRAS group -> 102418938 [RALGDS]
  102418938 [RALGDS] -> RALA/RALB
  RALA/RALB -> PLD2/PLD1
  PLD2/PLD1 -> Phosphatidate
  Phosphatidate -> MTOR; SPHK1/SPHK2; RAF1; PIP5K1A/PIP5K1B/PIP5K1C
  RAF1 -> MAP2K1/MAP2K2 (phosphorylation)
  MAP2K1/MAP2K2 -> MAPK1/MAPK3 (phosphorylation)
  SPHK1/SPHK2 -> Sphingosine 1-phosphate
  PIP5K1A/PIP5K1B/PIP5K1C -> 1-Phosphatidyl-D-myo-inositol 4,5-bisphosphate
  1-Phosphatidyl-D-myo-inositol 4,5-bisphosphate -> PLD2/PLD1
  GRB2 -> SOS2/SOS1
  PTPN11 -> SOS2/SOS1
  GAB1/GAB2 -> SOS2/SOS1
  PIK3CD group -> Phosphatidylinositol-3,4,5-trisphosphate
  Phosphatidylinositol-3,4,5-trisphosphate -> AKT3/AKT2/102443279 [AKT]; ARF1/ARF6/102427969 [ARF1_2]; RHOA/102430746 [RHOA]
  AKT3/AKT2/102443279 [AKT] -| TSC1/TSC2 (phosphorylation)
  TSC1/TSC2 -| RHEB/102422024 [RHEB]
  RHEB/102422024 [RHEB] -> MTOR
  RHOA/102430746 [RHOA] -> PLD2/PLD1
  ARF1/ARF6/102427969 [ARF1_2] -> PLD2/PLD1
  PDGFA group (PDGFA, PDGFB, PDGFD, PDGFC) -> EGFR group
  KITLG -> EGFR group
  INS -> EGFR group
  PLCG1/PLCG2 -> D-myo-Inositol 1,4,5-trisphosphate; Diacylglycerol
  Diacylglycerol -> PRKCA
  PRKCA -> PLD2/PLD1
  F2 -> AGTR1 group (AGTR1, F2R, GRM1, GRM2, GRM3, GRM5, GRM6, GRM7, GRM8, AVPR1A, AVPR1B, AVPR2, LPAR1, LPAR2, LPAR3, LPAR4, LPAR5, LPAR6, PTGFR, CXCR2)
  AGTR1 group -> PLCB1 group (PLCB1, PLCB2, PLCB3, PLCB4, 102432706 [PLCB]) (indirect effect)
  AGTR1 group -> GNA13; GNAS/102433989 [GNAS]
  PLCB1 group -> Diacylglycerol
  GNAS/102433989 [GNAS] -> ADCY2 group (ADCY2, ADCY3, ADCY4, ADCY5, ADCY6, ADCY8, ADCY9)
  ADCY2 group -> 3',5'-Cyclic AMP
  3',5'-Cyclic AMP -> RAPGEF3/RAPGEF4
  RAPGEF3/RAPGEF4 -> RRAS/RRAS2
  RRAS/RRAS2 -> PLD2/PLD1
  GNA13 -> PIK3CG/PIK3R5/PIK3R6
  PIK3CG/PIK3R5/PIK3R6 -> Phosphatidylinositol-3,4,5-trisphosphate
  Phosphatidylinositol-3,4,5-trisphosphate -> CYTH4/CYTH1/CYTH3
  CYTH4/CYTH1/CYTH3 -> ARF1/102427969 [ARF1_2]
  ARF1/102427969 [ARF1_2] -> PLD2/PLD1
  AGT -> AGTR1 group
  FCER1A/MS4A2/FCER1G -> FYN; SYK
  FYN -> GAB2 (phosphorylation)
  GAB2 -> PIK3CD group
  SYK -> GAB2 (phosphorylation)
  PTK2B -> RHOA/102430746 [RHOA]
  Prostaglandin F2alpha -> AGTR1 group
  1-Acyl-sn-glycerol 3-phosphate -> AGTR1 group
  L-Glutamate -> AGTR1 group
  CXCL8 -> AGTR1 group

## Genes
  PIP5K1A (102422006): phosphatidylinositol 4-phosphate 5-kinase type-1 alpha isoform X4 [K00889; EC 2.7.1.68]
  PIP5K1B (102422721): phosphatidylinositol 4-phosphate 5-kinase type-1 beta isoform X1 [K00889; EC 2.7.1.68]
  PIP5K1C (102426679): phosphatidylinositol 4-phosphate 5-kinase type-1 gamma isoform X2 [K00889; EC 2.7.1.68]
  DGKK (102418900): diacylglycerol kinase kappa [K00901; EC 2.7.1.107]
  DGKH (102421725): diacylglycerol kinase eta isoform X9 [K00901; EC 2.7.1.107]
  DGKB (102428548): diacylglycerol kinase beta [K00901; EC 2.7.1.107]
  DGKI (102429889): diacylglycerol kinase iota isoform X1 [K00901; EC 2.7.1.107]
  DGKZ (102432225): diacylglycerol kinase zeta isoform X3 [K00901; EC 2.7.1.107]
  102432420: diacylglycerol kinase epsilon-like isoform X1 [K00901; EC 2.7.1.107]
  DGKG (102435188): diacylglycerol kinase gamma isoform X1 [K00901; EC 2.7.1.107]
  DGKD (102438354): diacylglycerol kinase delta isoform X1 [K00901; EC 2.7.1.107]
  DGKE (102438939): diacylglycerol kinase epsilon [K00901; EC 2.7.1.107]
  DGKA (102441015): diacylglycerol kinase alpha isoform X1 [K00901; EC 2.7.1.107]
  PIK3CD (102422649): LOW QUALITY PROTEIN: phosphatidylinositol 4,5-bisphosphate 3-kinase catalytic subunit delta isoform [K00922; EC 2.7.1.153]
  PIK3CA (102433534): phosphatidylinositol 4,5-bisphosphate 3-kinase catalytic subunit alpha isoform isoform X1 [K00922; EC 2.7.1.153]
  PIK3CB (102441064): phosphatidylinositol 4,5-bisphosphate 3-kinase catalytic subunit beta isoform isoform X1 [K00922; EC 2.7.1.153]
  PLPP2 (102421861): phospholipid phosphatase 2 isoform X3 [K01080; EC 3.1.3.4, 3.1.3.113, 3.1.3.114, 3.1.3.115]
  PLPP3 (102434953): phospholipid phosphatase 3 [K01080; EC 3.1.3.4, 3.1.3.113, 3.1.3.114, 3.1.3.115]
  PLPP1 (102442212): phospholipid phosphatase 1 isoform X1 [K01080; EC 3.1.3.4, 3.1.3.113, 3.1.3.114, 3.1.3.115]
  PLD2 (102423031): phospholipase D2 isoform X1 [K01115; EC 3.1.4.4]
  PLD1 (102443088): phospholipase D1 [K01115; EC 3.1.4.4]
  PLCG1 (102421330): 1-phosphatidylinositol 4,5-bisphosphate phosphodiesterase gamma-1 isoform X1 [K01116; EC 3.1.4.11]
  F2 (102428075): prothrombin [K01313; EC 3.4.21.5]
  DNM1 (102420712): LOW QUALITY PROTEIN: dynamin-1 [K01528; EC 3.6.5.5]
  DNM3 (102440378): dynamin-3 [K01528; EC 3.6.5.5]
  102419324: LOW QUALITY PROTEIN: phosphatidylinositol 3-kinase regulatory subunit beta-like [K02649]
  PIK3R3 (102426106): phosphatidylinositol 3-kinase regulatory subunit gamma [K02649]
  PIK3R1 (102427890): phosphatidylinositol 3-kinase regulatory subunit alpha isoform X2 [K02649]
  PIK3R2 (102429230): phosphatidylinositol 3-kinase regulatory subunit beta [K02649]
  102441522: LOW QUALITY PROTEIN: phosphatidylinositol 3-kinase regulatory subunit beta-like [K02649]
  PRKCA (102438932): protein kinase C alpha type isoform X2 [K02677; EC 2.7.11.13]
  SOS2 (102437531): son of sevenless homolog 2 isoform X1 [K03099]
  SOS1 (102442926): son of sevenless homolog 1 [K03099]
  F2R (102421923): proteinase-activated receptor 1 [K03914]
  AGTR1 (102418550): type-1 angiotensin II receptor [K04166]
  AVPR1A (102421909): vasopressin V1a receptor [K04226]
  AVPR1B (102426619): vasopressin V1b receptor [K04227]
  AVPR2 (102422064): arginine vasopressin receptor 2 [K04228]
  PTGFR (102433435): prostaglandin F2-alpha receptor isoform X1 [K04262]
  LPAR6 (102435690): lysophosphatidic acid receptor 6 [K04273]
  LPAR4 (102443146): lysophosphatidic acid receptor 4 [K04275]
  LPAR1 (102418229): LOW QUALITY PROTEIN: lysophosphatidic acid receptor 1 [K04289]
  LPAR2 (102420275): lysophosphatidic acid receptor 2 [K04291]
  LPAR3 (102417048): lysophosphatidic acid receptor 3 isoform X1 [K04294]
  RAPGEF4 (102423839): rap guanine nucleotide exchange factor 4 [K04351]
  EGF (102424256): pro-epidermal growth factor [K04357]
  PDGFA (102422469): platelet-derived growth factor subunit A [K04359]
  EGFR (102435209): epidermal growth factor receptor [K04361; EC 2.7.10.1]
  PDGFRA (102417415): platelet-derived growth factor receptor alpha isoform X2 [K04363; EC 2.7.10.1]
  GRB2 (102421027): growth factor receptor-bound protein 2 isoform X1 [K04364]
  RAF1 (102434453): RAF proto-oncogene serine/threonine-protein kinase isoform X1 [K04366; EC 2.7.11.1]
  MAP2K1 (102417411): dual specificity mitogen-activated protein kinase kinase 1 isoform X2 [K04368; EC 2.7.12.2]
  MAP2K2 (102423748): dual specificity mitogen-activated protein kinase kinase 2 [K04369; EC 2.7.12.2]
  MAPK1 (102417755): mitogen-activated protein kinase 1 [K04371; EC 2.7.11.24]
  MAPK3 (102422236): mitogen-activated protein kinase 3 [K04371; EC 2.7.11.24]
  AKT3 (102439923): RAC-gamma serine/threonine-protein kinase isoform X1 [K04456; EC 2.7.11.1]
  AKT2 (102443221): RAC-beta serine/threonine-protein kinase [K04456; EC 2.7.11.1]
  102443279: leukocyte immunoglobulin-like receptor subfamily A member 6 [K04456; EC 2.7.11.1]
  RHOA (102422264): transforming protein RhoA [K04513]
  102430746: transforming protein RhoA-like isoform X1 [K04513]
  INS (102430737): insulin [K04526]
  INSR (102437355): LOW QUALITY PROTEIN: insulin receptor [K04527; EC 2.7.10.1]
  GRM1 (102428336): metabotropic glutamate receptor 1 isoform X1 [K04603]
  GRM5 (102418574): LOW QUALITY PROTEIN: metabotropic glutamate receptor 5 [K04604]
  GRM2 (102431223): metabotropic glutamate receptor 2 [K04605]
  GRM3 (102422463): metabotropic glutamate receptor 3 [K04606]
  GRM6 (102436195): LOW QUALITY PROTEIN: metabotropic glutamate receptor 6 [K04608]
  GRM7 (102431837): metabotropic glutamate receptor 7 [K04609]
  GRM8 (102422181): metabotropic glutamate receptor 8 isoform X1 [K04610]
  GNAS (102428502): guanine nucleotide-binding protein G(s) subunit alpha isoforms short isoform X11 [K04632]
  102433989: neuroendocrine secretory protein 55-like [K04632]
  GNA13 (102436989): guanine nucleotide-binding protein subunit alpha-13 isoform X2 [K04639]
  SPHK1 (102421251): sphingosine kinase 1 isoform X2 [K04718; EC 2.7.1.91]
  SPHK2 (102434379): LOW QUALITY PROTEIN: sphingosine kinase 2 [K04718; EC 2.7.1.91]
  CXCR2 (102417769): C-X-C chemokine receptor type 2 isoform X1 [K05050]
  PDGFRB (102441579): platelet-derived growth factor receptor beta [K05089; EC 2.7.10.1]
  KIT (102442787): mast/stem cell growth factor receptor Kit isoform X2 [K05091; EC 2.7.10.1]
  PDGFD (102418575): platelet-derived growth factor D [K05450]
  PDGFC (102442814): platelet-derived growth factor C isoform X1 [K05450]
  KITLG (102416825): kit ligand isoform X6 [K05461]
  FYN (102422740): tyrosine-protein kinase Fyn isoform X2 [K05703; EC 2.7.10.2]
  SYK (102428843): tyrosine-protein kinase SYK isoform X2 [K05855; EC 2.7.10.2]
  PLCB1 (102429686): 1-phosphatidylinositol 4,5-bisphosphate phosphodiesterase beta-1 [K05858; EC 3.1.4.11]
  PLCB2 (102432440): LOW QUALITY PROTEIN: 1-phosphatidylinositol 4,5-bisphosphate phosphodiesterase beta-2 [K05858; EC 3.1.4.11]
  102432706: 1-phosphatidylinositol 4,5-bisphosphate phosphodiesterase beta-1 [K05858; EC 3.1.4.11]
  PLCB3 (102438291): 1-phosphatidylinositol 4,5-bisphosphate phosphodiesterase beta-3 [K05858; EC 3.1.4.11]
  PLCB4 (102441813): 1-phosphatidylinositol 4,5-bisphosphate phosphodiesterase beta-4 isoform X2 [K05858; EC 3.1.4.11]
  PLCG2 (102420000): 1-phosphatidylinositol 4,5-bisphosphate phosphodiesterase gamma-2 isoform X2 [K05859; EC 3.1.4.11]
  PTK2B (102442091): protein-tyrosine kinase 2-beta isoform X4 [K05871; EC 2.7.10.2]
  SHC1 (102430334): SHC-transforming protein 1 isoform X2 [K06279]
  MTOR (102434974): LOW QUALITY PROTEIN: serine/threonine-protein kinase mTOR [K07203; EC 2.7.11.1]
  TSC1 (102440346): hamartin [K07206]
  TSC2 (102422720): tuberin isoform X1 [K07207]
  102422024: Ras homolog enriched in brain [K07208]
  RHEB (102441557): GTP-binding protein Rheb [K07208]
  PTPN11 (102420806): tyrosine-protein phosphatase non-receptor type 11 [K07293; EC 3.1.3.48]
  KRAS (102431999): GTPase KRas isoform X1 [K07827]
  NRAS (102430744): GTPase NRas [K07828]
  RRAS (102423374): ras-related protein R-Ras [K07829]
  RRAS2 (102426387): ras-related protein R-Ras2 isoform X2 [K07830]
  MRAS (102430727): ras-related protein M-Ras isoform X1 [K07831]
  RALA (102432493): ras-related protein Ral-A [K07834]
  RALB (102417752): ras-related protein Ral-B isoform X1 [K07835]
  ARF1 (102422025): ADP-ribosylation factor 1 [K07937]
  102427969: ADP-ribosylation factor 2-like [K07937]
  ARF6 (102426371): ADP-ribosylation factor 6 [K07941]
  FCER1G (102418095): high affinity immunoglobulin epsilon receptor subunit gamma [K07983]
  RAPGEF3 (102423490): Rap guanine nucleotide exchange factor 3 [K08014]
  ADCY2 (102430354): adenylate cyclase type 2 isoform X2 [K08042; EC 4.6.1.1]
  ADCY3 (102442682): adenylate cyclase type 3 [K08043; EC 4.6.1.1]
  ADCY4 (102417969): adenylate cyclase type 4 isoform X1 [K08044; EC 4.6.1.1]
  ADCY5 (102425254): LOW QUALITY PROTEIN: adenylate cyclase type 5 [K08045; EC 4.6.1.1]
  ADCY6 (102433159): LOW QUALITY PROTEIN: adenylate cyclase type 6 [K08046; EC 4.6.1.1]
  ADCY8 (102423495): adenylate cyclase type 8 isoform X1 [K08048; EC 4.6.1.1]
  ADCY9 (102422477): adenylate cyclase type 9 isoform X1 [K08049; EC 4.6.1.1]
  FCER1A (102426938): LOW QUALITY PROTEIN: high affinity immunoglobulin epsilon receptor subunit alpha [K08089]
  MS4A2 (102433982): high affinity immunoglobulin epsilon receptor subunit beta [K08090]
  GAB2 (102433673): LOW QUALITY PROTEIN: GRB2-associated-binding protein 2 [K08091]
  LPAR5 (102423544): lysophosphatidic acid receptor 5 [K08390]
  102418938: ral guanine nucleotide dissociation stimulator [K08732]
  GAB1 (102428634): GRB2-associated-binding protein 1 isoform X3 [K09593]
  AGT (102429375): angiotensinogen [K09821]
  CXCL8 (102428495): interleukin-8 [K10030]
  102417672: LOW QUALITY PROTEIN: 1-acyl-sn-glycerol-3-phosphate acyltransferase beta-like [K13509; EC 2.3.1.51]
  AGPAT1 (102430902): 1-acyl-sn-glycerol-3-phosphate acyltransferase alpha isoform X2 [K13509; EC 2.3.1.51]
  102436358: 1-acyl-sn-glycerol-3-phosphate acyltransferase beta-like [K13509; EC 2.3.1.51]
  AGPAT3 (102420903): 1-acyl-sn-glycerol-3-phosphate acyltransferase gamma [K13523; EC 2.3.1.51, 2.3.1.-]
  AGPAT4 (102425836): 1-acyl-sn-glycerol-3-phosphate acyltransferase delta [K13523; EC 2.3.1.51, 2.3.1.-]
  102419721: cytosolic phospholipase A2 beta isoform X1 [K16342; EC 3.1.1.4]
  PLA2G4D (102420552): cytosolic phospholipase A2 delta [K16342; EC 3.1.1.4]
  PLA2G4E (102422494): cytosolic phospholipase A2 epsilon [K16342; EC 3.1.1.4]
  PLA2G4F (102422798): LOW QUALITY PROTEIN: cytosolic phospholipase A2 zeta [K16342; EC 3.1.1.4]
  PLA2G4A (102424085): cytosolic phospholipase A2 isoform X1 [K16342; EC 3.1.1.4]
  PDGFB (102426780): platelet-derived growth factor subunit B isoform X1 [K17386]
  SHC3 (102435382): LOW QUALITY PROTEIN: SHC-transforming protein 3 [K17448]
  SHC4 (102431548): LOW QUALITY PROTEIN: SHC-transforming protein 4 [K17449]
  CYTH4 (102420002): cytohesin-4 [K18441]
  CYTH1 (102428156): cytohesin-1 [K18441]
  CYTH3 (102435358): cytohesin-3 isoform X1 [K18441]
  PIK3CG (102439715): phosphatidylinositol 4,5-bisphosphate 3-kinase catalytic subunit gamma isoform [K21289; EC 2.7.1.153]
  PIK3R5 (102425527): phosphoinositide 3-kinase regulatory subunit 5 [K21290]
  PIK3R6 (102429282): LOW QUALITY PROTEIN: phosphoinositide 3-kinase regulatory subunit 6 [K21290]
  DNM2 (102428666): dynamin-2 isoform X1 [K23484; EC 3.6.5.5]
